Metabolic network bigg_Recon3D of Homo sapiens (Human): one group of reactions.

- Oxidation of allopurinol to oxypurinol in hepatocytes (ALLOPOXDhep): allopurinol + O2 + H2O => alloxanthine + H2O2 [cytoplasm]. Genes: AOX1 or XDH
- Hypoxanthine dehydrogenase (HXAND): NADH + xanthine + H(+) <=> NAD(+) + hypoxanthine + H2O [cytoplasm]. Genes: XDH
- Ribonucleoside-diphosphate reductase (ADP) (RNDR1): ADP + Thioredoxin => [thioredoxin]-disulfide + dADP + H2O [cytoplasm]. Genes: (RRM1 and RRM2) or RRM2B
- Ribonucleoside-diphosphate reductase (GDP) (RNDR2): GDP + Thioredoxin => [thioredoxin]-disulfide + dGDP + H2O [cytoplasm]. Genes: (RRM1 and RRM2) or RRM2B
- Ribonucleoside-diphosphate reductase (CDP) (RNDR3): CDP + Thioredoxin => [thioredoxin]-disulfide + dCDP + H2O [cytoplasm]. Genes: (RRM1 and RRM2) or RRM2B
- Ribonucleoside-diphosphate reductase (UDP) (RNDR4): UDP + Thioredoxin => [thioredoxin]-disulfide + dUDP + H2O [cytoplasm]. Genes: (RRM1 and RRM2) or RRM2B
- Ribonucleoside triphosphate reductase ATP (RNTR1): [thioredoxin]-disulfide + dATP + H2O <=> ATP + Thioredoxin [cytoplasm]. Genes: RRM1 and RRM2B and RRM2
- Ribonucleoside triphosphate reductase GTP (RNTR2): [thioredoxin]-disulfide + dGTP + H2O <=> GTP + Thioredoxin [cytoplasm]. Genes: RRM1 and RRM2B and RRM2
- Ribonucleoside triphosphate reductase CTP (RNTR3): [thioredoxin]-disulfide + dCTP + H2O <=> CTP + Thioredoxin [cytoplasm]. Genes: RRM1 and RRM2B and RRM2
- Ribonucleoside triphosphate reductase UTP (RNTR4): [thioredoxin]-disulfide + dUTP + H2O <=> UTP + Thioredoxin [cytoplasm]. Genes: RRM1 and RRM2B and RRM2
- Ribonucleoside-Diphosphate Reductase (RE0456N): [thioredoxin]-disulfide + dUTP + H2O <=> UTP + Thioredoxin [nucleus]. Genes: RRM2B
- Xanthine dehydrogenase, peroxisomal (XANDp): NAD(+) + xanthine + H2O => urate + NADH + H(+) [peroxisome]. Genes: XDH
- Xanthine dehydrogenase (XAND): NAD(+) + xanthine + H2O => urate + NADH + H(+) [cytoplasm]. Genes: XDH
- Xanthine oxidase,peroxisomal (XAOx): xanthine + O2 + H2O => urate + H2O2 [peroxisome]. Genes: XDH
- Xanthine oxidase (XAO): xanthine + O2 + H2O => urate + H2O2 [cytoplasm]. Genes: XDH
- Xanthine oxidase (XAO2x): hypoxanthine + O2 + H2O => xanthine + H2O2 [peroxisome]. Genes: XDH
- Xanthine oxidase (hypoxanthine) (XAO2): hypoxanthine + O2 + H2O => xanthine + H2O2 [cytoplasm]. Genes: XDH
- Formate dehydrogenase (FDH): NAD(+) + formate => NADH + CO2 [cytoplasm]. Genes: ALDH1L1

Group: Oxidoreductases: acting on CH or CH2 groups (EC 1.17)
